AGORA2 Klebsiella variicola KV321 ZB100000: Arginine and proline metabolism
Organism: Klebsiella variicola KV321 ZB100000
40 reactions and 52 genes.
Reactions are grouped by the subsystem they have in other AGORA2 strains.

1. trans-4-Hydroxy-L-proline 2-epimerase, EC 5.1.1.8
   trans-4-hydroxy-L-proline ⇌ cis-4-Hydroxy-D-proline  (cytoplasm)
   Genes: A4A81_RS22815

2. cis-4-Hydroxy-D-proline:oxygen oxidoreductase (deaminating), EC 1.4.3.3
   cis-4-Hydroxy-D-proline + O2 → 1-Pyrroline-4-hydroxy-2-carboxylate + Hydrogen peroxide + proton  (cytoplasm)
   Genes: A4A81_RS22820

3. 1-Pyrroline-4-hydroxy-2-carboxylate aminohydrolase (decyclizing), EC 3.5.4.22
   1-Pyrroline-4-hydroxy-2-carboxylate + Water + proton ⇌ 2,5-Dioxopentanoate + Ammonium  (cytoplasm)
   Genes: A4A81_RS22805

4. 5-deoxyadenosine nuclosidase
   5-Deoxyadenosine + Water → 5-deoxyribose + Adenine  (cytoplasm)

5. acetylglutamate kinase, EC 2.7.2.8
   N-acetyl-L-glutamate(2-) + ATP → N-acetyl-L-gamma-glutamyl phosphate(3-) + ADP  (cytoplasm)
   Genes: A4A81_RS24820

6. Trans-aconitate methyltransferase, EC 2.1.1.144
   trans-Aconitate + S-Adenosyl-L-methionine → E-3-carboxy-2-pentenedioate 6-methyl ester + S-Adenosyl-L-homocysteine  (cytoplasm)
   Genes: A4A81_RS02515

7. acetylornithine transaminase, EC 2.6.1.11
   N(2)-acetyl-L-ornithine + 2-Oxoglutarate ⇌ 2-acetamido-5-oxopentanoate + L-glutamate  (cytoplasm)
   Genes: A4A81_RS13890

8. glutamate 5-kinase, EC 2.7.2.11
   ATP + L-glutamate → ADP + L-Glutamate 5-phosphate  (cytoplasm)
   Genes: A4A81_RS20920

9. Glutamate-5-semialdehyde dehydrogenase, reversible, EC 1.2.1.41
   L-Glutamate 5-phosphate + proton + Nicotinamide adenine dinucleotide phosphate - reduced ⇌ L-Glutamate 5-semialdehyde + Nicotinamide adenine dinucleotide phosphate + hydrogenphosphate  (cytoplasm)
   Genes: A4A81_RS20915

10. Adenosylmethionine Decarboxylase, EC 4.1.1.50
   S-Adenosyl-L-methionine + proton → S-Adenosylmethioninamine + Carbon dioxide  (cytoplasm)
   Genes: A4A81_RS23590

11. allophanate hydrolase, EC 3.5.1.54
   Allophanate + Water + 3 proton → 2 Carbon dioxide + 2 Ammonium  (cytoplasm)
   Genes: A4A81_RS01910 or (A4A81_RS19845 and A4A81_RS19840)

12. amidase, EC 3.5.1.4
   4-Guanidinobutanamide + Water → 4-Guanidinobutanoate + Ammonium  (cytoplasm)
   Genes: A4A81_RS20175 or A4A81_RS20690

13. amidase, EC 3.5.1.4
   Water + 2-Phenylacetamide → Ammonium + phenylacetate  (cytoplasm)
   Genes: A4A81_RS20175 or A4A81_RS20690

14. amidase, EC 3.5.1.4
   Acetamide + Water → Acetate + Ammonium  (cytoplasm)
   Genes: A4A81_RS20175 or A4A81_RS20690

15. amidase, EC 3.5.1.4
   Acrylamide + Water → acrylate + Ammonium  (cytoplasm)
   Genes: A4A81_RS20175 or A4A81_RS20690

16. arginine decarboxylase, EC 4.1.1.19
   L-arginine + proton → agmatinium(2+) + Carbon dioxide  (cytoplasm)
   Genes: A4A81_RS05990

17. agmatinase, EC 3.5.3.11
   agmatinium(2+) + Water → Putrescine + Urea  (cytoplasm)
   Genes: A4A81_RS05985

18. Putrescine Transaminase, EC 2.6.1.29
   2-Oxoglutarate + Putrescine → 4-Aminobutanal + L-glutamate  (cytoplasm)
   Genes: A4A81_RS06545

19. urease, EC 3.5.1.5
   Water + 2 proton + Urea → Carbon dioxide + 2 Ammonium  (cytoplasm)
   Genes: (A4A81_RS06400 and A4A81_RS06395 and A4A81_RS06405) or (A4A81_RS06390 and A4A81_RS06420 and A4A81_RS06415 and A4A81_RS06410)

20. Arginine succinyltransferase, EC 2.3.1.109
   L-arginine + Succinyl-CoA → Coenzyme A + proton + N2-Succinyl-L-arginine  (cytoplasm)
   Genes: A4A81_RS03395 or A4A81_RS16520

21. Succinylarginine dihydrolase, EC 2.6.1.69
   2 Water + 2 proton + N2-Succinyl-L-arginine → Carbon dioxide + 2 Ammonium + N2-Succinyl-L-ornithine  (cytoplasm)
   Genes: A4A81_RS16530 or A4A81_RS03385

22. Succinylornithine transaminase, EC 2.6.1.81
   2-Oxoglutarate + N2-Succinyl-L-ornithine → L-glutamate + N2-Succinyl-L-glutamate 5-semialdehyde  (cytoplasm)
   Genes: A4A81_RS03400 or A4A81_RS16515

23. Succinylglutamic semialdehyde dehydrogenase, EC 1.2.1.71
   Water + Nicotinamide adenine dinucleotide + N2-Succinyl-L-glutamate 5-semialdehyde → 2 proton + Nicotinamide adenine dinucleotide - reduced + N2-Succinyl-L-glutamate  (cytoplasm)
   Genes: A4A81_RS03390 or A4A81_RS16525

24. Succinylglutamate desuccinylase, EC 3.5.1.96
   Water + N2-Succinyl-L-glutamate → L-glutamate + Succinate  (cytoplasm)
   Genes: A4A81_RS16535 or A4A81_RS03380

25. L-Erythro-4-Hydroxyglutamate:2-Oxoglutarate Aminotransferase, EC 2.6.1.1
   2-Oxoglutarate + erythro-4-hydroxy-L-glutamate(1-) → 4-hydroxy-2-oxoglutarate(2-) + L-glutamate  (cytoplasm)
   Genes: A4A81_RS21400 or A4A81_RS17245 or A4A81_RS17660 or A4A81_RS18355 or A4A81_RS16175 or A4A81_RS17665

26. 2-dehydro-3-deoxy-phosphogluconate aldolase, EC 4.1.2.14
   4-hydroxy-2-oxoglutarate(2-) ⇌ glyoxylate + Pyruvate  (cytoplasm)
   Genes: (A4A81_RS08865 or A4A81_RS11055) and A4A81_RS08865

27. gamma-glutamyl-gamma aminobutyric acid dehydrogenase, EC 1.2.1.-
   gamma-glutamyl-gamma-butyraldehyde + Water + Nicotinamide adenine dinucleotide phosphate ⇌ gamma-glutamyl-gamma aminobutyric acid + 2 proton + Nicotinamide adenine dinucleotide phosphate - reduced  (cytoplasm)
   Genes: A4A81_RS21725

28. Gamma-glutamyl-gamma aminobutyric acid dehydrogenase, NAD, EC 1.2.1.-
   gamma-glutamyl-gamma-butyraldehyde + Water + Nicotinamide adenine dinucleotide ⇌ gamma-glutamyl-gamma aminobutyric acid + 2 proton + Nicotinamide adenine dinucleotide - reduced  (cytoplasm)
   Genes: A4A81_RS21725

29. methylthioadenosine nucleosidase, EC 3.2.2.16
   5-Methylthioadenosine + Water → 5-Methylthio-D-ribose + Adenine  (cytoplasm)
   Genes: A4A81_RS23345 and A4A81_RS23345

30. 5-methylthioribose kinase, EC 2.7.1.100
   5-Methylthio-D-ribose + ATP → 5-Methylthio-5-deoxy-D-ribose 1-phosphate + ADP + proton  (cytoplasm)
   Genes: A4A81_RS20345

31. 5-Methylthioribose-1-Phosphate Isomerase, EC 5.3.1.23
   5-Methylthio-5-deoxy-D-ribose 1-phosphate ⇌ 5-Methylthio-5-deoxy-D-ribulose 1-phosphate  (cytoplasm)
   Genes: A4A81_RS20340

32. 5-Methylthio-5-Deoxy-D-Ribulose 1-Phosphate Dehydratase, EC 4.2.1.109
   5-Methylthio-5-deoxy-D-ribulose 1-phosphate → 2,3-diketo-5-methylthio-1-phosphopentane + Water  (cytoplasm)
   Genes: A4A81_RS20300

33. L-ProlineNADP+ 5-oxidoreductase, EC 1.5.1.2
   Nicotinamide adenine dinucleotide phosphate + L-proline ⇌ 1-Pyrroline-5-carboxylate + 2 proton + Nicotinamide adenine dinucleotide phosphate - reduced  (cytoplasm)
   Genes: A4A81_RS14260 or A4A81_RS18905

34. L-ProlineNAD+ 5-Oxidoreductase, EC 1.5.1.2, 1.5.99.8
   Nicotinamide adenine dinucleotide + L-proline → 1-Pyrroline-5-carboxylate + 2 proton + Nicotinamide adenine dinucleotide - reduced  (cytoplasm)
   Genes: A4A81_RS18905 or A4A81_RS14260

35. Proline Dehydrogenase, EC 1.5.-.-, 1.5.99.8
   Flavin adenine dinucleotide oxidized + L-proline → 1-Pyrroline-5-carboxylate + Flavin adenine dinucleotide reduced + proton  (cytoplasm)
   Genes: A4A81_RS26270

36. Proline dehydrogenase (trans-4-Hydroxy-L-proline), EC 1.5.99.8
   trans-4-hydroxy-L-proline + Flavin adenine dinucleotide oxidized ⇌ L-1-Pyrroline-3-hydroxy-5-carboxylate + Flavin adenine dinucleotide reduced + proton  (cytoplasm)
   Genes: A4A81_RS26270

37. Glutathionylspermidine amidase, EC 3.5.1.78
   Glutathionylspermidine + Water → Reduced glutathione + Spermidine  (cytoplasm)
   Genes: A4A81_RS06170

38. Glutathionylspermidine synthetase, EC 6.3.1.8
   ATP + Reduced glutathione + Spermidine → ADP + Glutathionylspermidine + proton + hydrogenphosphate  (cytoplasm)
   Genes: A4A81_RS06170

39. Spermidine acetyltransferase, EC 2.3.1.57
   Acetyl-CoA + Spermidine → N(1)-acetylspermidinium(2+) + Coenzyme A + proton  (cytoplasm)
   Genes: A4A81_RS02960

40. Spermidine acetyltransferase (N8), EC 2.3.1.57, 2.6.1.29
   Acetyl-CoA + Spermidine → Coenzyme A + proton + N(8)-acetylspermidinium(2+)  (cytoplasm)
   Genes: A4A81_RS02960

Genes: A4A81_RS22805, A4A81_RS22815, A4A81_RS22820, A4A81_RS24820, A4A81_RS02515, A4A81_RS13890, A4A81_RS23590, A4A81_RS05985, A4A81_RS01910, A4A81_RS19845, A4A81_RS19840, A4A81_RS20175, A4A81_RS20690, A4A81_RS05990, A4A81_RS03395, A4A81_RS16520, A4A81_RS08865, A4A81_RS11055, A4A81_RS21400, A4A81_RS17245, A4A81_RS17660, A4A81_RS18355, A4A81_RS16175, A4A81_RS17665, A4A81_RS20915, A4A81_RS21725, A4A81_RS20920, A4A81_RS06170, A4A81_RS20300, A4A81_RS23345, A4A81_RS20340, A4A81_RS20345, A4A81_RS14260, A4A81_RS18905, A4A81_RS26270, A4A81_RS06545, A4A81_RS16530, A4A81_RS03385, A4A81_RS16535, A4A81_RS03380, A4A81_RS03390, A4A81_RS16525, A4A81_RS03400, A4A81_RS16515, A4A81_RS02960, A4A81_RS06400, A4A81_RS06395, A4A81_RS06405, A4A81_RS06390, A4A81_RS06420, A4A81_RS06415, A4A81_RS06410